Prephenate biosynthesis in Ferrovum myxofaciens

Class: Metabolic intermediate biosynthesis. Proteins placed by automatic annotation (unreviewed entries).

Sub-pathway: prephenate from chorismate
Step 1 of 1: chorismate mutase (EC 5.4.99.5); prephenate dehydratase (EC 4.2.1.51). Genes: pheA (FEMY_05080, A0A149W0N9)
  chorismate = prephenate [RHEA:13897]
  prephenate + H(+) = 3-phenylpyruvate + CO2 + H2O [RHEA:21648]
